Organism: Metabacillus sediminilitoris. Proteins placed by automatic annotation (unreviewed entries).

Sub-pathway: 2,5-dioxopentanoate from D-glucarate
Step 1 of 2: glucarate dehydratase (EC 4.2.1.40). Genes: gudD (E6W99_09965, A0A4S4BXP6)
  D-glucarate = 5-dehydro-4-deoxy-D-glucarate + H2O [RHEA:14573]
Step 2 of 2: 5-dehydro-4-deoxyglucarate dehydratase (EC 4.2.1.41). Genes: kdgD (E6W99_09955, A0A4S4BZH1)
  5-dehydro-4-deoxy-D-glucarate + H(+) = 2,5-dioxopentanoate + CO2 + H2O [RHEA:24608]

Pathway: D-glucarate degradation (carbohydrate acid metabolism) in Metabacillus sediminilitoris.
